Malonyl-CoA biosynthesis in Clostridium tyrobutyricum DIVETGP

Class: Lipid metabolism. Proteins placed by automatic annotation (unreviewed entries).

Sub-pathway: malonyl-CoA from acetyl-CoA
Step 1 of 1: biotin carboxylase (EC 6.3.4.14). Genes: CTDIVETGP_2041 (W6N6F5), CTDIVETGP_2792 (W6NLR1)
  N(6)-biotinyl-L-lysyl-[protein] + hydrogencarbonate + ATP = N(6)-carboxybiotinyl-L-lysyl-[protein] + ADP + phosphate + H(+) [RHEA:13501]
Step 1 of 1: acetyl-CoA carboxytransferase (EC 2.1.3.15). Genes: accA (CTDIVETGP_2043, W6N5U2), accD (CTDIVETGP_2042, W6NIW1)
  N(6)-carboxybiotinyl-L-lysyl-[protein] + acetyl-CoA = N(6)-biotinyl-L-lysyl-[protein] + malonyl-CoA [RHEA:54728]
